# Toluene degradation - Prodigiosinella aquatilis
KEGG pathway prod00623
Organism: Prodigiosinella aquatilis (Prokaryotes > Bacteria > Enterobacteria > Prodigiosinella)
Projected from a reference pathway through KEGG orthologs, so not all of it need apply to this organism.
Class: Metabolism > Xenobiotics biodegradation and metabolism

Reactions
- 3-Chloro-2-methyldienelactone => 3-Chloro-2-methylmaleylacetate. 3-Chloro-2-methyldienelactone + H2O <=> 3-Chloro-2-methylmaleylacetate (R09220, EC 3.1.1.45). Catalysed by carboxymethylenebutenolidase: PCO85_00360.
- 2-Chloro-5-methyl-cis-dienelactone => 2-Chloro-5-methylmaleylacetate. 2-Chloro-5-methyl-cis-dienelactone + H2O <=> 2-Chloro-5-methylmaleylacetate (R09222, EC 3.1.1.45). Catalysed by carboxymethylenebutenolidase: PCO85_00360.
